A KEGG organism pathway
Organism: Jonesia denitrificans (Prokaryotes > Bacteria > Actinomycetota > Jonesia)
Projected from a reference pathway through KEGG orthologs, so not all of it need apply to this organism.

## Reactions
- Acarbose => Acarbose 7IV-phosphate. ATP + Acarbose <=> ADP + Acarbose 7IV-phosphate (R11184, EC 2.7.1.187). Catalysed by acarbose 7IV-phosphotransferase: Jden_1355.
- dTDP-glucose => dTDP-4-oxo-6-deoxy-D-glucose. dTDP-glucose <=> dTDP-4-oxo-6-deoxy-D-glucose + H2O (R06513, EC 4.2.1.46). Catalysed by dTDP-glucose 4,6-dehydratase: Jden_1863.

Name of this pathway: Acarbose and validamycin biosynthesis - Jonesia denitrificans
KEGG pathway jde00525
Class: Metabolism > Biosynthesis of other secondary metabolites
